Riboflavin metabolism in Barnesiella sp. An22 (metagenomic species pangenome msp_0310)
Subsystem of Gut microbiome atlas model msp_0310, a genome-scale metabolic model of Barnesiella sp. An22 (metagenomic species pangenome msp_0310). It holds 9 reactions.
The model file names no subsystems; reactions are grouped by the subsystem or pathway that their identifiers have in BiGG, VMH, KEGG or MetaCyc, so a group may be only a fragment of its pathway.

reaction | equation | compartment | EC | gene rule | PMID
GTP 7,8-8,9-dihydrolase (pyrophosphate-forming) | 3 H2O + GTP → PPi + Formate + H+ + 2,5-Diamino-6-(5'-phosphoribosylamino)-4-pyrimidineone | cytosol | 3.5.4.25 | - | -
pyrimidine phosphatase | H2O + 5-Amino-6--5-phosphoribitylaminouracil → Phosphate + H+ + 4--1-D-Ribitylamino-5-aminouracil | cytosol | 3.1.3.- | - | -
6,7-Dimethyl-8-(1-D-ribityl)lumazine:6,7-dimethyl-8-(1-D-ribityl) | 4--1-D-Ribitylamino-5-aminouracil + 3-4-dihydroxy-2-butanone4-phosphate ⇌ 2 H2O + Phosphate + H+ + 6-7-Dimethyl-8--1-D-ribityllumazine | cytosol | 2.5.1.9 | - | -
6,7-Dimethyl-8-(1-D-ribityl)lumazine:6,7-dimethyl-8-(1-D-ribityl) | 2 6-7-Dimethyl-8--1-D-ribityllumazine → Riboflavin + 4--1-D-Ribitylamino-5-aminouracil | cytosol | 2.5.1.9 | - | -
ATP:riboflavin 5'-phosphotransferase | ATP + Riboflavin → ADP + FMN | cytosol | 2.7.1.26 | - | -
FAD nucleotidohydrolase | AMP + FMN → H2O + FAD | cytosol | 3.6.1.9, 3.6.1.18 | - | -
ATP:FMN adenylyltransferase | ATP + FMN → PPi + FAD | cytosol | 2.7.7.2 | - | -
Riboflavin-5-phosphate phosphohydrolase (acid optimum) | H2O + FMN → Phosphate + H+ + Riboflavin | cytosol | 3.1.3.2 | - | -
3,4-Dihydroxy-2-butanone 4-phosphate synthase | D-Ribulose5-phosphate → Formate + H+ + 3-4-dihydroxy-2-butanone4-phosphate | cytosol | 4.1.99.12 | - | -